Lipoprotein biosynthesis (diacylglyceryl transfer) in Amycolatopsis thermoflava

Class: Protein modification. Proteins placed by automatic annotation (unreviewed entries).

Member: phosphatidylglycerol--prolipoprotein diacylglyceryl transferase (EC 2.5.1.145). Genes: lgt (EDD35_5345, A0A3N2H1Y9)
  L-cysteinyl-[prolipoprotein] + a 1,2-diacyl-sn-glycero-3-phospho-(1'-sn-glycerol) = an S-1,2-diacyl-sn-glyceryl-L-cysteinyl-[prolipoprotein] + sn-glycerol 1-phosphate + H(+) [RHEA:56712]
